Exchange/demand reaction in Alistipes shahii ERR2221307
Subsystem of AGORA2 Alistipes shahii ERR2221307, a genome-scale metabolic model of Alistipes shahii ERR2221307, version 2.01. It holds 82 reactions and 101 genes.

reaction | equation | compartment | EC | gene rule | PMID
DM_atp_c_: Demand for ATP, Cytosolic | ATP + H2O → ADP + H+ + phosphate | cytosol | - | - | -
dreplication: DNA replication | → DNA replication | cytosol | - | unknown gene and ERR2221307.contigs.RAST.CDS.1882 and ERR2221307.contigs.RAST.CDS.2638 and unknown gene and (ERR2221307.contigs.RAST.CDS.1944 or ERR2221307.contigs.RAST.CDS.1859 or ERR2221307.contigs.RAST.CDS.1941) and ERR2221307.contigs.RAST.CDS.2211 and ERR2221307.contigs.RAST.CDS.268 and unknown genes and ERR2221307.contigs.RAST.CDS.2834 and ERR2221307.contigs.RAST.CDS.1332 and ERR2221307.contigs.RAST.CDS.2421 and ERR2221307.contigs.RAST.CDS.2223 and ERR2221307.contigs.RAST.CDS.1212 and ERR2221307.contigs.RAST.CDS.2193 and unknown gene and (ERR2221307.contigs.RAST.CDS.305 or ERR2221307.contigs.RAST.CDS.2958 or ERR2221307.contigs.RAST.CDS.2799 or ERR2221307.contigs.RAST.CDS.1779) and ERR2221307.contigs.RAST.CDS.2222 and ERR2221307.contigs.RAST.CDS.2848 and unknown genes and ERR2221307.contigs.RAST.CDS.2782 and ERR2221307.contigs.RAST.CDS.2053 | -
pbiosynthesis: Protein biosynthesis | → Protein biosynthesis | cytosol | - | ERR2221307.contigs.RAST.CDS.2134 and ERR2221307.contigs.RAST.CDS.2716 and ERR2221307.contigs.RAST.CDS.2896 and ERR2221307.contigs.RAST.CDS.709 and ERR2221307.contigs.RAST.CDS.2909 and ERR2221307.contigs.RAST.CDS.2709 and ERR2221307.contigs.RAST.CDS.395 and ERR2221307.contigs.RAST.CDS.1679 and ERR2221307.contigs.RAST.CDS.2892 and ERR2221307.contigs.RAST.CDS.2917 and ERR2221307.contigs.RAST.CDS.2388 and ERR2221307.contigs.RAST.CDS.2910 and ERR2221307.contigs.RAST.CDS.867 and unknown genes and ERR2221307.contigs.RAST.CDS.2915 and ERR2221307.contigs.RAST.CDS.2146 and ERR2221307.contigs.RAST.CDS.2918 and ERR2221307.contigs.RAST.CDS.2924 and ERR2221307.contigs.RAST.CDS.2904 and ERR2221307.contigs.RAST.CDS.1158 and ERR2221307.contigs.RAST.CDS.2390 and ERR2221307.contigs.RAST.CDS.472 and ERR2221307.contigs.RAST.CDS.2897 and ERR2221307.contigs.RAST.CDS.385 and ERR2221307.contigs.RAST.CDS.2913 and ERR2221307.contigs.RAST.CDS.2925 and ERR2221307.contigs.RAST.CDS.2148 and ERR2221307.contigs.RAST.CDS.2412 and ERR2221307.contigs.RAST.CDS.2558 and ERR2221307.contigs.RAST.CDS.1139 and ERR2221307.contigs.RAST.CDS.473 and ERR2221307.contigs.RAST.CDS.1296 and ERR2221307.contigs.RAST.CDS.1685 and ERR2221307.contigs.RAST.CDS.2923 and ERR2221307.contigs.RAST.CDS.945 and ERR2221307.contigs.RAST.CDS.2508 and ERR2221307.contigs.RAST.CDS.386 and ERR2221307.contigs.RAST.CDS.2919 and ERR2221307.contigs.RAST.CDS.2914 and ERR2221307.contigs.RAST.CDS.2907 and ERR2221307.contigs.RAST.CDS.2933 and ERR2221307.contigs.RAST.CDS.1670 and ERR2221307.contigs.RAST.CDS.1692 and ERR2221307.contigs.RAST.CDS.2861 and ERR2221307.contigs.RAST.CDS.1826 and ERR2221307.contigs.RAST.CDS.2905 and ERR2221307.contigs.RAST.CDS.800 and ERR2221307.contigs.RAST.CDS.2903 and ERR2221307.contigs.RAST.CDS.2928 and ERR2221307.contigs.RAST.CDS.2147 and ERR2221307.contigs.RAST.CDS.2902 and ERR2221307.contigs.RAST.CDS.2906 and ERR2221307.contigs.RAST.CDS.2901 and ERR2221307.contigs.RAST.CDS.2911 and ERR2221307.contigs.RAST.CDS.1211 and ERR2221307.contigs.RAST.CDS.2384 and ERR2221307.contigs.RAST.CDS.2422 and ERR2221307.contigs.RAST.CDS.2912 and ERR2221307.contigs.RAST.CDS.868 and ERR2221307.contigs.RAST.CDS.2389 and unknown gene and ERR2221307.contigs.RAST.CDS.1850 and ERR2221307.contigs.RAST.CDS.2926 and unknown gene and ERR2221307.contigs.RAST.CDS.2900 and ERR2221307.contigs.RAST.CDS.946 and ERR2221307.contigs.RAST.CDS.2899 and ERR2221307.contigs.RAST.CDS.2916 and ERR2221307.contigs.RAST.CDS.845 and ERR2221307.contigs.RAST.CDS.1352 and unknown gene and ERR2221307.contigs.RAST.CDS.2908 and ERR2221307.contigs.RAST.CDS.1603 and ERR2221307.contigs.RAST.CDS.387 and ERR2221307.contigs.RAST.CDS.1150 | -
rtranscription: RNA transcription | → RNA transcription | cytosol | - | ERR2221307.contigs.RAST.CDS.2819 and ERR2221307.contigs.RAST.CDS.76 and ERR2221307.contigs.RAST.CDS.843 and unknown gene and ERR2221307.contigs.RAST.CDS.382 and ERR2221307.contigs.RAST.CDS.1045 and ERR2221307.contigs.RAST.CDS.2927 and ERR2221307.contigs.RAST.CDS.1186 and unknown genes and ERR2221307.contigs.RAST.CDS.2351 and ERR2221307.contigs.RAST.CDS.383 and unknown gene | -
Boundary reactions, cytosol, leaves the system: 5-deoxyribose.
Boundary reactions, extracellular space, both ways: meso-2,6-Diaminoheptanedioate; 2-Oxobutanoate; 4-Aminobutanoate; Acetate; Adenosine; Adenosylcobalamin; L-arginine; calcium(2+); Cob(I)alamin; Cob(II)alamin; Cadmium; Citrate; Chloride; Carbon dioxide; Co2+; chromate; Cu2+; L-cysteine; Cytidine; 2-deoxyadenosine; Deoxycytidine; Deoxyguanosine; Deoxyinosine; Deoxyuridine; Fe2+; Fe3+; Folate; Formate; Fumarate; D-Galacturonate; D-glucose; D-glucuronate; L-glutamate; Glycerol; Glycerol 3-phosphate; Guanosine; Oxidized glutathione; proton; Water; Hg2+; Indole; Inosine; potassium; D-lactate; L-leucine; D-Mannose; mannotriose (beta-1,4); magnesium; Mn2+; Menaquinone 7; Sodium; Nicotinate; Ammonium; O2; octadecanoate (n-C18:0); Lead; Protoheme; hydrogenphosphate; Diphosphate; Putrescine; Raffinose; Riboflavin; L-Rhamnose; L-serine; Siroheme; sulfate; Spermidine; Stachyose; Succinate; Thiamin; Thymidine; L-tryptophan; tetradecanoate (n-C14:0); Uridine; aldehydo-D-xylose; Zinc.
Boundary reactions, cytosol, both ways: Produced biomass.